Carbohydrate-active enzymes of one genome, by CAZy family (locus or protein name [GenBank protein]).
Glycoside Hydrolases (GH) in 46 proteins; GlycosylTransferases (GT) in 48 proteins; Polysaccharide Lyases (PL) in 3 proteins; Carbohydrate Esterases (CE) in 6 proteins; Carbohydrate-Binding Modules (CBM) in 9 proteins

GH1 (2): V4D18_11110 [XTK25843.1]; V4D18_04215 [XTK27319.1]
GH2 (3): V4D18_01605 [XTK26821.1]; V4D18_00640 [XTK26635.1]; V4D18_10450 [XTK25715.1]
GH3 (3): V4D18_04550 [XTK27381.1]; V4D18_01275 (fragment) [XTK27967.1]; V4D18_05020 [XTK27472.1]
GH4 (1): V4D18_01570 [XTK26814.1]
GH5+CBM2 (1): V4D18_11950 [XTK26002.1]
GH10 (2): V4D18_08290 [XTK25301.1]; V4D18_03940 [XTK27268.1]
GH13 (8): V4D18_13785 [XTK26339.1]; V4D18_07030 (TreY) [XTK27853.1]; V4D18_06850 [XTK27817.1]; V4D18_08495 (TreS) [XTK25340.1]; V4D18_11755 (TreS) [XTK25965.1]; V4D18_07025 (TreZ) [XTK27852.1]; V4D18_02385 [XTK26969.1]; V4D18_12410 [XTK26086.1]
GH15 (2): V4D18_05185 [XTK27504.1]; V4D18_03965 [XTK27273.1]
GH18 (1): V4D18_00415 [XTK26592.1]
GH26 (3): V4D18_13260 [XTK26245.1]; V4D18_13265 [XTK26246.1]; V4D18_11130 (OpgC) [XTK25847.1]
GH28 (1): V4D18_14180 [XTK26413.1]
GH32 (4): V4D18_01830 [XTK26864.1]; V4D18_02870 [XTK27061.1]; V4D18_01805 [XTK26860.1]; V4D18_01800 [XTK26859.1]
GH35 (1): V4D18_13305 [XTK26254.1]
GH36 (1): V4D18_01405 [XTK26782.1]
GH38 (2): V4D18_01565 [XTK26813.1]; V4D18_06145 [XTK27683.1]
GH51 (1): V4D18_01350 [XTK26772.1]
GH68 (1): V4D18_02875 [XTK27062.1]
GH114 (1): V4D18_02050 [XTK26907.1]
GH127 (1): V4D18_03755 [XTK27231.1]
GHnc (1): V4D18_01505 [XTK26801.1]
GT1 (4): V4D18_01375 [XTK26777.1]; V4D18_01785 [XTK26856.1]; V4D18_00810 [XTK26668.1]; V4D18_02180 [XTK26933.1]
GT2 (13): V4D18_04895 [XTK27448.1]; V4D18_11460 [XTK25910.1]; V4D18_04910 [XTK27451.1]; V4D18_11145 [XTK25850.1]; V4D18_11335 [XTK25886.1]; V4D18_06240 [XTK27702.1]; V4D18_10285 [XTK25682.1]; V4D18_04905 [XTK27450.1]; V4D18_14150 [XTK26407.1]; V4D18_04920 [XTK27453.1]; V4D18_04890 [XTK27447.1]; V4D18_06595 [XTK27916.1]; V4D18_07940 [XTK25233.1]
GT2+GT2 (1): V4D18_03925 [XTK27265.1]
GT4 (13): V4D18_04845 [XTK27438.1]; V4D18_08485 [XTK25338.1]; V4D18_02175 [XTK26932.1]; V4D18_14600 [XTK26493.1]; V4D18_07890 [XTK25224.1]; V4D18_03885 [XTK27257.1]; V4D18_07915 [XTK25228.1]; V4D18_13245 [XTK26242.1]; V4D18_08515 (GlgA) [XTK25344.1]; V4D18_03330 [XTK27150.1]; V4D18_04680 [XTK27407.1]; V4D18_03895 [XTK27259.1]; V4D18_03325 [XTK27149.1]
GT9 (3): V4D18_13275 [XTK26248.1]; V4D18_13185 [XTK26232.1]; V4D18_13235 [XTK27947.1]
GT20 (1): V4D18_05250 [XTK27516.1]
GT28 (1): V4D18_09235 (MurG) [XTK25481.1]
GT35 (1): V4D18_06855 (GlgP) [XTK27818.1]
GT39 (1): V4D18_11770 [XTK25968.1]
GT51 (2): V4D18_04405 [XTK27354.1]; V4D18_04385 [XTK27351.1]
GT94 (1): V4D18_03930 [XTK27266.1]
GT119 (2): V4D18_00105 [XTK26534.1]; V4D18_09240 (FtsW) [XTK25482.1]
GTnc (5): V4D18_13240 [XTK26241.1]; V4D18_07930 [XTK25231.1]; V4D18_04965 [XTK27462.1]; V4D18_03510 [XTK27184.1]; V4D18_06250 [XTK27704.1]
PL1 (1): V4D18_13280 [XTK26249.1]
PLnc (2): V4D18_03865 [XTK27253.1]; V4D18_03870 (fragment) [XTK27254.1]
CE7 (1): V4D18_00830 [XTK26672.1]
CE8+CE8+CE8 (2): V4D18_01215 [XTK26746.1]; V4D18_01210 (fragment) [XTK26745.1]
CE9 (1): V4D18_10560 (NagA) [XTK25737.1]
CE14 (2): V4D18_11075 (McA) [XTK25836.1]; V4D18_10780 [XTK25781.1]
CBM2+CBM63 (1): V4D18_00725 [XTK26652.1]
CBM22+GH10 (1): V4D18_08295 [XTK25302.1]
CBM48+GH13 (4): V4D18_03585 (GlgX) [XTK27199.1]; V4D18_07035 (GlgX) [XTK27854.1]; V4D18_06845 (GlgB) [XTK27816.1]; V4D18_06865 [XTK27820.1]
CBM50+CBM50+CBM50+GH184 (1): V4D18_09300 [XTK25494.1]

This is Clavibacter nebraskensis CN30.